Organism: Rattus norvegicus (translated from human by orthology)

Regulation collected from pathway and interaction resources:
A0A0G2JSI8 regulates transcription of [this gene product] [HTRIdb; PMID 20610535]
Foxp3 regulates transcription of [this gene product] [HTRIdb; PMID 20554955]

Target: Ift80
Identifier: Q66HB3
Protein name: Intraflagellar transport protein 80 homolog